Organism: Halalkalibacillus sediminis. Proteins placed by automatic annotation (unreviewed entries).

Sub-pathway: D-glyceraldehyde 3-phosphate and beta-D-fructose 6-phosphate from D-ribose 5-phosphate and D-xylulose 5-phosphate (non-oxidative stage)
Step 2 of 3: transaldolase (EC 2.2.1.2). Genes: fsa (CEY16_07265, A0A2I0QTU5)
  D-sedoheptulose 7-phosphate + D-glyceraldehyde 3-phosphate = D-erythrose 4-phosphate + beta-D-fructose 6-phosphate [RHEA:17053]

Pathway: pentose phosphate pathway (carbohydrate degradation) in Halalkalibacillus sediminis.
